Organism: Rufibacter ruber. Proteins placed by automatic annotation (unreviewed entries).

Sub-pathway: S-adenosylmethioninamine from S-adenosyl-L-methionine
Step 1 of 1: adenosylmethionine decarboxylase (EC 4.1.1.50). Genes: speH (FHS90_002726, A0A839GJT0)
  S-adenosyl-L-methionine + H(+) = S-adenosyl 3-(methylsulfanyl)propylamine + CO2 [RHEA:15981]

Pathway: S-adenosylmethioninamine biosynthesis (amine and polyamine biosynthesis) in Rufibacter ruber.
